alpha-Linolenic acid metabolism in Monosiga brevicollis MX1
Subsystem of Path2Models BMID000000140887, a genome-scale metabolic model of Monosiga brevicollis MX1. It holds 8 reactions and 3 genes.
The model assigns no subsystems; reactions are grouped by the KEGG pathway of their KEGG reaction, so a group may be only a fragment of its pathway. Arrows are two-way because the pipeline did not curate directions.

reaction | equation | compartment | EC | gene rule | PMID
MNXR60557_i: R07896 | FADH2 + OPC4-trans-2-enoyl-CoA ⇌ OPC4-CoA + FAD | intracellular | 1.3.3.6 | MONBRDRAFT_29702 | -
MNXR17654_i: R07895 | CoA + OPC6-3-ketoacyl-CoA ⇌ acetyl-CoA(4-) + OPC4-CoA | intracellular | 2.3.1.16 | MONBRDRAFT_36727 | -
MNXR17658_i: R07899 | CoA + OPC4-3-ketoacyl-CoA ⇌ acetyl-CoA(4-) + jasmonoyl-CoA | intracellular | 2.3.1.16 | MONBRDRAFT_36727 | -
MNXR17650_i: R07891 | CoA + OPC8-3-ketoacyl-CoA ⇌ acetyl-CoA(4-) + OPC6-CoA | intracellular | 2.3.1.16 | MONBRDRAFT_36727 | -
MNXR60556_i: R07892 | FADH2 + OPC6-trans-2-enoyl-CoA ⇌ OPC6-CoA + FAD | intracellular | 1.3.3.6 | MONBRDRAFT_29702 | -
MNXR60555_i: R07888 | FADH2 + OPC8-trans-2-enoyl-CoA ⇌ OPC8-CoA + FAD | intracellular | 1.3.3.6 | MONBRDRAFT_29702 | -
MNXR48832_i: R07859 | alpha-linolenate + 1-acylglycerophosphocholine ⇌ a 1,2-diacyl-sn-glycero-3-phosphocholine + H2O | intracellular | 3.1.1.4 | MONBRDRAFT_31257 | -
MNXR60536_i: R07860 | 2-acylglycerophosphocholine + alpha-linolenate ⇌ a 1,2-diacyl-sn-glycero-3-phosphocholine + H2O | intracellular | 3.1.1.32 | MONBRDRAFT_31257 | -

Genes: MONBRDRAFT_29702, MONBRDRAFT_36727, MONBRDRAFT_31257